Pathway: Streptomycin biosynthesis - Campylobacter porcelli
KEGG pathway camy00521
Organism: Campylobacter porcelli (Prokaryotes > Bacteria > Campylobacterota > Campylobacter)
Genes are placed on KEGG's reference pathway by orthology. The organism may not use every step.
Class: Metabolism > Biosynthesis of other secondary metabolites

dTDP-L-Rha biosynthesis, Glc-1P => dTDP-L-Rha (module M00793, complete in this genome)
Step 1: D-Glucose 1-phosphate => dTDP-glucose. dTTP + D-Glucose 1-phosphate <=> Diphosphate + dTDP-glucose (R02328, EC 2.7.7.24). Catalysed by glucose-1-phosphate thymidylyltransferase: CSUIS_1352.
Step 2: dTDP-glucose => dTDP-4-oxo-6-deoxy-D-glucose. dTDP-glucose <=> dTDP-4-oxo-6-deoxy-D-glucose + H2O (R06513, EC 4.2.1.46). Catalysed by dTDP-glucose 4,6-dehydratase: CSUIS_1349.
Step 3: dTDP-4-oxo-6-deoxy-D-glucose <=> dTDP-4-dehydro-beta-L-rhamnose (R06514, EC 5.1.3.13). Catalysed by dTDP-4-dehydrorhamnose 3,5-epimerase: CSUIS_1351.
Step 4: dTDP-4-dehydro-beta-L-rhamnose => dTDP-L-rhamnose. dTDP-L-rhamnose + NADP+ <=> dTDP-4-dehydro-beta-L-rhamnose + NADPH + H+ (R02777, EC 1.1.1.133). Catalysed by dTDP-4-dehydrorhamnose reductase: CSUIS_1350.

Further reactions
D-Glucose 1-phosphate <=> D-Glucose 6-phosphate (R08639, EC 5.4.2.2). Catalysed by phosphomannomutase / phosphoglucomutase: CSUIS_1034.

Modules complete in this genome
dTDP-L-Rha biosynthesis, Glc-1P => dTDP-L-Rha (M00793)
